One subsystem of EMBL GEMs Romboutsia timonensis Marseille P326, a genome-scale metabolic model of Romboutsia timonensis Marseille P326: 19 reactions and 24 genes.
The model file names no subsystems; reactions are grouped by the subsystem or pathway that their identifiers have in BiGG, VMH, KEGG or MetaCyc, so a group may be only a fragment of its pathway.

1. Alcohol dehydrogenase (ethanol, NADP), EC 1.1.1.1, 1.1.1.184, 1.1.1.2
   Ethanol + NADP+ ⇌ Acetaldehyde + H+ + NADPH  (cytosol)
   Genes: BN7997_RS07790 [WP_071120258_1]

2. Enolase, EC 4.2.1.11
   D-Glycerate 2-phosphate ⇌ H2O + Phosphoenolpyruvate  (cytosol)
   Genes: eno [WP_071119175_1]

3. Pyruvate kinase, EC 2.7.1.40
   ADP + H+ + Phosphoenolpyruvate → ATP + Pyruvate  (cytosol)
   Genes: pyk [WP_071119096_1]

4. L-lactate dehydrogenase, EC 1.1.1.27
   L-Lactate + NAD+ ⇌ H+ + NADH + Pyruvate  (cytosol)
   Genes: BN7997_RS11815 [WP_071120972_1]

5. Phosphoglycerate mutase, EC 5.4.2.12
   D-Glycerate 2-phosphate ⇌ 3-Phospho-D-glycerate  (cytosol)
   Genes: gpmI [WP_071119174_1] or BN7997_RS08545 [WP_071120389_1] or BN7997_RS13650 [WP_071121290_1]

6. Phosphoglycerate kinase, EC 2.7.2.3
   3-Phospho-D-glycerate + ATP ⇌ 3-Phospho-D-glyceroyl phosphate + ADP  (cytosol)
   Genes: BN7997_RS01765 [WP_071119172_1]

7. Glyceraldehyde-3-phosphate dehydrogenase, EC 1.2.1.59
   Glyceraldehyde 3-phosphate + NAD+ + Phosphate ⇌ 3-Phospho-D-glyceroyl phosphate + H+ + NADH  (cytosol)
   Genes: gap [WP_071119171_1]

8. Fructose-bisphosphate aldolase, EC 4.1.2.13
   D-Fructose 1,6-bisphosphate ⇌ Dihydroxyacetone phosphate + Glyceraldehyde 3-phosphate  (cytosol)
   Genes: fba [WP_071119369_1]

9. Triose-phosphate isomerase, EC 5.3.1.1
   Dihydroxyacetone phosphate ⇌ Glyceraldehyde 3-phosphate  (cytosol)
   Genes: tpiA [WP_071119173_1]

10. Fructose-bisphosphatase, EC 3.1.3.11
   D-Fructose 1,6-bisphosphate + H2O → D-Fructose 6-phosphate + Phosphate  (cytosol)
   Genes: glpX [WP_071118962_1] or BN7997_RS04015 [WP_071119585_1]

11. Phosphofructokinase, EC 2.7.1.11
   ATP + D-Fructose 6-phosphate → ADP + D-Fructose 1,6-bisphosphate + H+  (cytosol)
   Genes: pfkA [WP_071119095_1]

12. Glucose-6-phosphate isomerase, EC 5.3.1.9
   D-Glucose 6-phosphate ⇌ D-Fructose 6-phosphate  (cytosol)
   Genes: BN7997_RS01520 [WP_071119127_1]

13. Glucose-6-phosphate phosphatase, EC 3.1.3.9
   D-Glucose 6-phosphate + H2O → D-Glucose + Phosphate  (cytosol)
   Genes: BN7997_RS03840 [WP_071119553_1] or BN7997_RS10140 [WP_071120671_1]

14. Hexokinase (D-glucose:ATP), EC 2.7.1.2
   ATP + D-Glucose → ADP + D-Glucose 6-phosphate + H+  (cytosol)
   Genes: BN7997_RS04865 [WP_071119740_1]

15. 1,4-alpha-glucan branching enzyme (glycogen -> bglycogen), EC 2.4.1.18
   Glycogen → Branching glycogen  (cytosol)
   Genes: glgB [WP_083334983_1]

16. Glycogen phosphorylase, EC 2.4.1.1
   Branching glycogen + Phosphate → D-Glucose 1-phosphate  (cytosol)

17. Glucose-1-phosphate adenylyltransferase, EC 2.7.7.27
   ATP + D-Glucose 1-phosphate + H+ → ADPglucose + Diphosphate  (cytosol)
   Genes: BN7997_RS02435 [WP_071119293_1] or glgD [WP_083334984_1]

18. Glycogen synthase (ADPGlc), EC 2.4.1.21
   ADPglucose → ADP + Glycogen + H+  (cytosol)
   Genes: glgA [WP_071119295_1] or BN7997_RS08755 [WP_071120428_1]

19. Glycogen phosphorylase
   Glycogen + Phosphate → D-Glucose 1-phosphate  (cytosol)
   Genes: WP_071119296.1 or glgB [WP_083334983_1]

Subsystem: Glycolysis / Gluconeogenesis